Pathway: One carbon pool by folate - Sphingomonas radiodurans
KEGG pathway srad00670
Organism: Sphingomonas radiodurans (Prokaryotes > Bacteria > Alphaproteobacteria > Sphingomonas)
The steps and any description are KEGG's general ones. This genome's genes are matched to them by orthology.
Class: Metabolism > Metabolism of cofactors and vitamins

## C1-unit interconversion, prokaryotes (module M00140, complete in this genome)
(1) Tetrahydrofolate <=> 5,10-Methylenetetrahydrofolate. 5,10-Methylenetetrahydrofolate + Glycine + H2O <=> Tetrahydrofolate + L-Serine (R00945, EC 2.1.2.1). Catalysed by glycine hydroxymethyltransferase: LLW23_06530.
(2) 5,10-Methylenetetrahydrofolate <=> 5,10-Methenyltetrahydrofolate. 5,10-Methylenetetrahydrofolate + NADP+ <=> 5,10-Methenyltetrahydrofolate + NADPH (R01220, EC 1.5.1.5). Catalysed by methylenetetrahydrofolate dehydrogenase (NADP+) / methenyltetrahydrofolate cyclohydrolase: folD (LLW23_09895).
(3) 5,10-Methenyltetrahydrofolate <=> 10-Formyltetrahydrofolate. 5,10-Methenyltetrahydrofolate + H2O <=> 10-Formyltetrahydrofolate + H+ (R01655, EC 3.5.4.9). Catalysed by methylenetetrahydrofolate dehydrogenase (NADP+) / methenyltetrahydrofolate cyclohydrolase: folD.
(4) 10-Formyltetrahydrofolate <=> Tetrahydrofolate. Tetrahydrofolate + Formate + ATP <=> ADP + Orthophosphate + 10-Formyltetrahydrofolate (R00943, EC 6.3.4.3). Catalysed by formate--tetrahydrofolate ligase: LLW23_04745.

## Further reactions
- 5-Methyltetrahydrofolate <=> Tetrahydrofolate. 5-Methyltetrahydrofolate + L-Homocysteine <=> Tetrahydrofolate + L-Methionine (R00946, EC 2.1.1.13). Catalysed by 5-methyltetrahydrofolate--homocysteine methyltransferase: metH (LLW23_04085), LLW23_04090.
- Tetrahydrofolate <=> 5,10-Methylenetetrahydrofolate. [Protein]-S8-aminomethyldihydrolipoyllysine + Tetrahydrofolate <=> Dihydrolipoylprotein + 5,10-Methylenetetrahydrofolate + Ammonia (R04125, EC 2.1.2.10). Catalysed by glycine cleavage system T protein (aminomethyltransferase): gcvT (LLW23_01160).
- 5,10-Methylenetetrahydrofolate <=> Dihydrofolate. dUMP + 5,10-Methylenetetrahydrofolate <=> Dihydrofolate + dTMP (R02101, EC 2.1.1.45). Catalysed by thymidylate synthase: LLW23_05240.
- Dihydrofolate <=> Tetrahydrofolate. Tetrahydrofolate + NAD+ <=> Dihydrofolate + NADH + H+ (R00936, EC 1.5.1.3). Catalysed by dihydrofolate reductase: LLW23_05235.
- Dihydrofolate <=> Tetrahydrofolate. Tetrahydrofolate + NADP+ <=> Dihydrofolate + NADPH + H+ (R00939, EC 1.5.1.3). Catalysed by dihydrofolate reductase: LLW23_05235.
- 5,10-Methylenetetrahydrofolate => 5-Methyltetrahydrofolate. 5-Methyltetrahydrofolate + NAD+ <=> 5,10-Methylenetetrahydrofolate + NADH + H+ (R07168, EC 1.5.1.54). Catalysed by methylenetetrahydrofolate reductase (NADH): metF (LLW23_04095).
- 5,10-Methenyltetrahydrofolate => Folinic acid. Folinic acid <=> 5,10-Methenyltetrahydrofolate + H2O (R02300, EC 2.1.2.10). Catalysed by glycine cleavage system T protein (aminomethyltransferase): gcvT.
- Folinic acid => 5,10-Methenyltetrahydrofolate. ATP + Folinic acid + H+ <=> ADP + Orthophosphate + 5,10-Methenyltetrahydrofolate (R02301, EC 6.3.3.2). Catalysed by 5-formyltetrahydrofolate cyclo-ligase: LLW23_16820.
- 5,10-Methenyltetrahydrofolate => Tetrahydrofolate. 5'-Phosphoribosylglycinamide + 5,10-Methenyltetrahydrofolate + H2O <=> 5'-Phosphoribosyl-N-formylglycinamide + Tetrahydrofolate (R04326, EC 2.1.2.2). Catalysed by phosphoribosylglycinamide formyltransferase 1: purN (LLW23_17540).
- 10-Formyltetrahydrofolate => Tetrahydrofolate. L-Methionyl-tRNA + 10-Formyltetrahydrofolate <=> Tetrahydrofolate + N-Formylmethionyl-tRNA (R03940, EC 2.1.2.9). Catalysed by methionyl-tRNA formyltransferase: fmt (LLW23_16685).
- 10-Formyltetrahydrofolate <=> Tetrahydrofolate. 10-Formyltetrahydrofolate + 5'-Phosphoribosylglycinamide <=> Tetrahydrofolate + 5'-Phosphoribosyl-N-formylglycinamide (R04325, EC 2.1.2.2). Catalysed by phosphoribosylglycinamide formyltransferase 1: purN.
- 10-Formyltetrahydrofolate <=> Tetrahydrofolate. 10-Formyltetrahydrofolate + 1-(5'-Phosphoribosyl)-5-amino-4-imidazolecarboxamide <=> Tetrahydrofolate + 1-(5'-Phosphoribosyl)-5-formamido-4-imidazolecarboxamide (R04560, EC 2.1.2.3). Catalysed by phosphoribosylaminoimidazolecarboxamide formyltransferase / IMP cyclohydrolase: purH (LLW23_10025).
- Folate => Tetrahydrofolate. Tetrahydrofolate + 2 NAD+ <=> Folate + 2 NADH + 2 H+ (R00937, EC 1.5.1.3). Catalysed by dihydrofolate reductase: LLW23_05235.
- Folate => Tetrahydrofolate. Tetrahydrofolate + 2 NADP+ <=> Folate + 2 NADPH + 2 H+ (R00940, EC 1.5.1.3). Catalysed by dihydrofolate reductase: LLW23_05235.
- Folate <=> Dihydrofolate. Dihydrofolate + NAD+ <=> Folate + NADH + H+ (R02235, EC 1.5.1.3). Catalysed by dihydrofolate reductase: LLW23_05235.
- Folate <=> Dihydrofolate. Dihydrofolate + NADP+ <=> Folate + NADPH + H+ (R02236, EC 1.5.1.3). Catalysed by dihydrofolate reductase: LLW23_05235.

## Modules complete in this genome
- C1-unit interconversion, prokaryotes (M00140)
- Glycine cleavage system (M00621)
